Alanine, aspartate and glutamate metabolism in Olsenella timonensis
Subsystem of 1805478.3 (emmamglass/ProbioticsAndWomensHealth), a genome-scale metabolic model of Olsenella timonensis. It holds 10 reactions and 24 genes.
The model file names no subsystems; reactions are grouped by the subsystem or pathway that their identifiers have in BiGG, VMH, KEGG or MetaCyc, so a group may be only a fragment of its pathway.
Identifiers like ele:Elen_0759 are KEGG genes, often of other species, which seem to stand in for this genome's matching genes.

- L-Asparagine + H2O -> NH3 + L-Aspartate in the cytosol. ASNN (EC 3.5.1.1, 3.5.1.38), encoded by ele:Elen_0759.
- 2-Oxoglutarate + L-Aspartate <-> Oxaloacetate + L-Glutamate in the cytosol. 2-oxoglutarate-glutamate aminotransferase (EC 2.6.1.1), encoded by olo:ADJ70_05140.
- NADP + H2O + L-Glutamate <-> NADPH + NH3 + 2-Oxoglutarate + H+ in the cytosol. Glutamate Dehydrogenase 2 (EC 1.4.1.3, 1.4.1.4), encoded by pcat:Pcatena_10990 or caer:CSV91_07900 or pcat:Pcatena_10480 or pru:PRU_0699 or fva:FV113G1_18060 or pcat:Pcatena_10470 or mbj:KQ51_01037.
- NADP + 2 L-Glutamate <-> NADPH + 2-Oxoglutarate + L-Glutamine + H+ in the cytosol. GOGAT (EC 1.4.1.13), encoded by caer:CSV91_07900 or pcat:Pcatena_10480 or pru:PRU_0699 or fva:FV113G1_18060 or pcat:Pcatena_10470.
- 2-Oxoglutarate + L-Alanine <-> Pyruvate + L-Glutamate in the cytosol. ALT (EC 2.6.1.2), encoded by lrn:CMV25_06685 or caer:CSV91_00450.
- L-Glutamine + D-fructose-6-phosphate <-> D-Glucosamine phosphate + L-Glutamate in the cytosol. Glucosamine--Fructose-6-Phosphate Aminotransferase (Isomerizing) (EC 2.6.1.16), encoded by mph:MLP_49920 or lfb:C1X05_09295 or ols:Olsu_0163 or snj:A7E77_02870.
- ATP + NH3 + L-Glutamate -> ADP + Phosphate + L-Glutamine + H+ in the cytosol. Glutamate-Ammonia Ligase (EC 6.3.1.2), encoded by ols:Olsu_1333 or ols:Olsu_1347.
- H2O + L-Glutamine -> NH3 + L-Glutamate in the cytosol. GLUN (EC 3.5.1.2, 3.5.1.38, 6.3.5.4), encoded by mip:AXH82_10790 or haxi:HAALTHF_04080n or olo:ADJ70_00365 or olo:ADJ70_00370 or hwc:Hqrw_3371.
- ATP + L-Aspartate + Citrulline -> PPi + AMP + 2 H+ + L-Argininosuccinate in the cytosol. ARGSS (EC 6.3.4.5), encoded by shi:Shel_26590.
- L-Argininosuccinate <-> L-Arginine + Fumarate in the cytosol. 2-(Nomega-L-arginino)succinate arginine-lyase (fumarate-forming) (EC 4.3.2.1), encoded by ols:Olsu_1766.

Genes: pcat:Pcatena_10990, caer:CSV91_07900, pcat:Pcatena_10480, pru:PRU_0699, fva:FV113G1_18060, pcat:Pcatena_10470, mbj:KQ51_01037, mph:MLP_49920, lfb:C1X05_09295, ols:Olsu_0163, snj:A7E77_02870, mip:AXH82_10790, haxi:HAALTHF_04080n, olo:ADJ70_00365, olo:ADJ70_00370, hwc:Hqrw_3371, olo:ADJ70_05140, ols:Olsu_1333, ols:Olsu_1347, lrn:CMV25_06685, caer:CSV91_00450, ele:Elen_0759, ols:Olsu_1766, shi:Shel_26590